# IGFBP1
Organism: Homo sapiens
Evidence: text mining, prediction, high-throughput screens or automatic expansion of pathway diagrams; not curated as such by hand
Identifier: P08833
Protein name: Insulin-like growth factor-binding protein 1

Text-mined or predicted regulation:
CSNK1E (Casein kinase I isoform epsilon) acts on IGFBP1 [NetworKIN; PMID 17570479]
CSNK2A2 (Casein kinase II subunit alpha') acts on IGFBP1 [NetworKIN; PMID 17570479]
IGF1R (Insulin-like growth factor 1 receptor) acts on IGFBP1 [RLIMS-P; PMID 26714229]
AHR (Aryl hydrocarbon receptor) induces transcription of IGFBP1 [ExTRI, GEREDB; PMID 18055878, 18827440]
CEBPG (CCAAT/enhancer-binding protein gamma) induces transcription of IGFBP1 [ExTRI; PMID 7692852, 8817653]
TP53 (Cellular tumor antigen p53) induces transcription of IGFBP1 [ExTRI, GEREDB; PMID 11672436, 18056423]
DBP (D site-binding protein) induces transcription of IGFBP1 [ExTRI; PMID 7692852]
DLX4 (Homeobox protein DLX-4) induces transcription of IGFBP1 [ExTRI; PMID 7678342]
ESR1 (Estrogen receptor) induces transcription of IGFBP1 [ExTRI, PAZAR, DoRothEA confidence D; PMID 9014838]
FOS (Protein c-Fos) represses transcription of IGFBP1 [GEREDB; PMID 10375014]
FOXA2 (Hepatocyte nuclear factor 3-beta) induces transcription of IGFBP1 [ENCODE-proximal, ExTRI; PMID 7524494]
HNF1B (Hepatocyte nuclear factor 1-beta) induces transcription of IGFBP1 [ExTRI; PMID 7678342]
HOXA5 (Homeobox protein Hox-A5) induces transcription of IGFBP1 [ExTRI; PMID 12163409]
HR (Lysine-specific demethylase hairless) induces transcription of IGFBP1 [ExTRI; PMID 10226804]
IRF8 (Interferon regulatory factor 8) induces transcription of IGFBP1 [ExTRI; PMID 16239257]
JUN (Transcription factor Jun) represses transcription of IGFBP1 [ExTRI, GEREDB; PMID 10375014]
KLF12 (Krueppel-like factor 12) induces transcription of IGFBP1 [ExTRI; PMID 23458459]
PPARG (Peroxisome proliferator-activated receptor gamma) induces transcription of IGFBP1 [GEREDB; PMID 16131582]
STAT5B (Signal transducer and activator of transcription 5B) represses transcription of IGFBP1 [ExTRI, GEREDB; PMID 17426286]
TAF1 (Transcription initiation factor TFIID subunit 1) induces transcription of IGFBP1 [ExTRI; PMID 9178756]
Transcription factors without a cited paper, each regulates transcription of IGFBP1: CREB1 [RegNetwork, TRED, DoRothEA confidence D]; CTCF [ENCODE-distal, PAZAR, DoRothEA confidence D]; E2F1, GATA2 [PAZAR, DoRothEA confidence D]; E2F6, MAFK, MAX, TAL1, YY1 [ENCODE-distal]; EP300, JUND [ENCODE-distal, ENCODE-proximal]; ETV4, HBP1, HHEX, MBD1, RFX1, SOX13 [ReMap, DoRothEA confidence D]; FOSL2, FOXA1, RXRA, TCF12, TCF4 [ENCODE-proximal]; HNF4A [ARACNe-GTEx, PAZAR, DoRothEA confidence D]; MYBL2 [JASPAR, ReMap, DoRothEA confidence C]
Phosphorylation at Ser126 by IGF1R [RLIMS-P; PMID 26714229]; CSNK1E [KEA; PMID 17570479]; CSNK2A2 [KEA; PMID 17570479]
Phosphorylation at Ser194 by CSNK1E [KEA; PMID 17570479]; CSNK2A2 [KEA; PMID 17570479]